Pathway: Atrazine degradation - Aliisedimentitalea scapharcae
KEGG pathway asca00791
Organism: Aliisedimentitalea scapharcae (Prokaryotes > Bacteria > Alphaproteobacteria > Aliisedimentitalea)
The steps and any description are KEGG's general ones. This genome's genes are matched to them by orthology.
Class: Metabolism > Xenobiotics biodegradation and metabolism

Reactions:
Urea => CO2. Urea + H2O <=> CO2 + 2 Ammonia (R00131, EC 3.5.1.5). Catalysed by urease subunit alpha: ureC (QEZ52_21785); urease subunit beta: QEZ52_21790; urease subunit gamma: QEZ52_21800.
Urea-1-carboxylate => CO2. Urea-1-carboxylate + H2O <=> 2 CO2 + 2 Ammonia (R00005, EC 3.5.1.54). Catalysed by allophanate hydrolase: QEZ52_18930.
Urea => HCO3-. Urea + 2 H2O <=> HCO3- + 2 Ammonia (R13420, EC 3.5.1.5). Catalysed by urease subunit alpha: ureC; urease subunit beta: QEZ52_21790; urease subunit gamma: QEZ52_21800.
